LPS O-antigen biosynthesis in Litorivivens lipolytica

Class: Bacterial outer membrane biogenesis. Proteins placed by automatic annotation (unreviewed entries).

Member: dTDP-4-dehydrorhamnose reductase (EC 1.1.1.133). Genes: FHR99_001546 (A0A7W4W4R9), FHR99_001740 (A0A7W4W5Y7)
  dTDP-beta-L-rhamnose + NADP(+) = dTDP-4-dehydro-beta-L-rhamnose + NADPH + H(+) [RHEA:21796]
